# Inositol phosphate metabolism - Agrococcus sp. SGAir0287
KEGG pathway agg00562
Organism: Agrococcus sp. SGAir0287 (Prokaryotes > Bacteria > Actinomycetota > Agrococcus)
The steps and any description are KEGG's general ones. This genome's genes are matched to them by orthology.
Class: Metabolism > Carbohydrate metabolism

[Reactions]
* 1D-myo-Inositol 3-phosphate => myo-Inositol. 1D-myo-Inositol 3-phosphate + H2O <=> myo-Inositol + Orthophosphate (R01187, EC 3.1.3.25). Catalysed by myo-inositol-1(or 4)-monophosphatase: C1N71_13580.
* 1-Phosphatidyl-D-myo-inositol => Inositol 1-phosphate. 1-Phosphatidyl-D-myo-inositol + H2O <=> Inositol 1-phosphate + 1,2-Diacyl-sn-glycerol (R03332, EC 3.1.4.3). Catalysed by phospholipase C: C1N71_08290.
* Inositol 1-phosphate => myo-Inositol. Inositol 1-phosphate + H2O <=> myo-Inositol + Orthophosphate (R01185, EC 3.1.3.25). Catalysed by myo-inositol-1(or 4)-monophosphatase: C1N71_13580.
* 3-Oxopropanoate => Acetyl-CoA. 3-Oxopropanoate + CoA + NAD+ <=> Acetyl-CoA + CO2 + NADH + H+ (R00705, EC 1.2.1.18, 1.2.1.27). Catalysed by malonate-semialdehyde dehydrogenase (acetylating) / methylmalonate-semialdehyde dehydrogenase: mmsA (C1N71_05935).
* 3-Oxopropanoate => Acetyl-CoA. 3-Oxopropanoate + CoA + NADP+ <=> Acetyl-CoA + CO2 + NADPH + H+ (R00706, EC 1.2.1.18). Catalysed by malonate-semialdehyde dehydrogenase (acetylating) / methylmalonate-semialdehyde dehydrogenase: mmsA.
* Glycerone phosphate => D-Glyceraldehyde 3-phosphate. D-Glyceraldehyde 3-phosphate <=> Glycerone phosphate (R01015, EC 5.3.1.1). Catalysed by triosephosphate isomerase (TIM): C1N71_07360.
* myo-Inositol 4-phosphate => myo-Inositol. myo-Inositol 4-phosphate + H2O <=> myo-Inositol + Orthophosphate (R01186, EC 3.1.3.25). Catalysed by myo-inositol-1(or 4)-monophosphatase: C1N71_13580.
